Organism: Halopseudomonas phragmitis. Proteins placed by automatic annotation (unreviewed entries).

Sub-pathway: ADP-L-glycero-beta-D-manno-heptose from D-glycero-beta-D-manno-heptose 7-phosphate
Step 1 of 4: D-glycero-beta-D-manno-heptose-7-phosphate kinase (EC 2.7.1.167); D-glycero-beta-D-manno-heptose 1-phosphate adenylyltransferase (EC 2.7.7.70). Genes: hldE (BVH74_08720, A0A1V0B4I6)
  D-glycero-beta-D-manno-heptose 7-phosphate + ATP = D-glycero-beta-D-manno-heptose 1,7-bisphosphate + ADP + H(+) [RHEA:27473]
  D-glycero-beta-D-manno-heptose 1-phosphate + ATP + H(+) = ADP-D-glycero-beta-D-manno-heptose + diphosphate [RHEA:27465]

Pathway: ADP-L-glycero-beta-D-manno-heptose biosynthesis (nucleotide-sugar biosynthesis) in Halopseudomonas phragmitis.
